MapMan bin: Cytoskeleton organisation > microfilament network > actin organisation > regulator protein (WALLIN)
Species: Oryza sativa Kitaake
Database: MapMan bin assignment (PLAZA 5.0)
Identifier: 20.2.3.3
Parent bin: Cytoskeleton organisation > microfilament network > actin organisation

Genes assigned to this bin (2):
- OsKitaake11g062500
- OsKitaake12g058100
